Organism: Acidithiobacillus ferridurans. Proteins placed by automatic annotation (unreviewed entries).

Member: S-methyl-5'-thioinosine phosphorylase (EC 2.4.2.44). Genes: AFERRID_10420 (A0A2Z6IJM7)
  S-methyl-5'-thioinosine + phosphate = 5-(methylsulfanyl)-alpha-D-ribose 1-phosphate + hypoxanthine [RHEA:30643]

Pathway: purine nucleoside salvage (purine metabolism) in Acidithiobacillus ferridurans.
